alpha-Linolenic acid metabolism in Vibrio aphrogenes
Subsystem of 1891186.3 (emmamglass/ProbioticsAndWomensHealth), a genome-scale metabolic model of Vibrio aphrogenes. It holds 3 reactions and 2 genes.
The model file names no subsystems; reactions are grouped by the subsystem or pathway that their identifiers have in BiGG, VMH, KEGG or MetaCyc, so a group may be only a fragment of its pathway.
Identifiers like vtu:IX91_04820 are KEGG genes, often of other species, which seem to stand in for this genome's matching genes.

- (+)-7-Isojasmonic acid CoA + Acetyl-CoA <-> 3-Oxo-OPC4-CoA + CoA in the cytosol. rxn07689 (EC 2.3.1.16), encoded by vtu:IX91_04820 or vni:VIBNI_A0031.
- OPC6-CoA + Acetyl-CoA <-> 3-Oxo-OPC8-CoA + CoA in the cytosol. rxn07681 (EC 2.3.1.16), encoded by vtu:IX91_04820 or vni:VIBNI_A0031.
- OPC4-CoA + Acetyl-CoA <-> 3-Oxo-OPC6-CoA + CoA in the cytosol. rxn07685 (EC 2.3.1.16), encoded by vtu:IX91_04820 or vni:VIBNI_A0031.